Purine synthesis in Proteus mirabilis AOUC 001
Subsystem of AGORA2 Proteus mirabilis AOUC 001, a genome-scale metabolic model of Proteus mirabilis AOUC 001, version 2.01. It holds 13 reactions and 14 genes.
Reactions are grouped by the subsystem they have in other AGORA2 strains.

reaction | equation | compartment | EC | gene rule | PMID
ADSL1r: adenylsuccinate lyase | N6-(1,2-Dicarboxyethyl)-AMP <=> AMP + Fumarate | cytoplasm | 4.3.2.2 | Proteus_mirabilis_AOUC_001__.RAST.CDS.2615 or Proteus_mirabilis_AOUC_001__.RAST.CDS.2243 or Proteus_mirabilis_AOUC_001__.RAST.CDS.121 | -
ADSL2r: adenylosuccinate lyase | (S)-2-[5-Amino-1-(5-phospho-D-ribosyl)imidazole-4-carboxamido]succinate <=> 5-Amino-1-(5-Phospho-D-ribosyl)imidazole-4-carboxamide + Fumarate | cytoplasm | 4.3.2.2 | Proteus_mirabilis_AOUC_001__.RAST.CDS.121 or Proteus_mirabilis_AOUC_001__.RAST.CDS.2243 or Proteus_mirabilis_AOUC_001__.RAST.CDS.2615 | -
AICART: Phosphoribosylaminoimidazolecarboxamide Formyltransferase | 10-Formyltetrahydrofolate + 5-Amino-1-(5-Phospho-D-ribosyl)imidazole-4-carboxamide <=> 5-Formamido-1-(5-phospho-D-ribosyl)imidazole-4-carboxamide + 5,6,7,8-Tetrahydrofolate | cytoplasm | 2.1.2.3 | Proteus_mirabilis_AOUC_001__.RAST.CDS.332 and Proteus_mirabilis_AOUC_001__.RAST.CDS.332 | -
IMPC: IMP Cyclohydrolase | H2O + IMP <=> 5-Formamido-1-(5-phospho-D-ribosyl)imidazole-4-carboxamide | cytoplasm | 2.1.2.3, 3.5.4.10 | Proteus_mirabilis_AOUC_001__.RAST.CDS.332 and Proteus_mirabilis_AOUC_001__.RAST.CDS.332 | -
GLUPRT: Glutamine Phosphoribosyldiphosphate Amidotransferase | L-glutamine + H2O + 5-Phospho-alpha-D-ribose 1-diphosphate => L-glutamate + Diphosphate + 5-Phospho-beta-D-ribosylamine | cytoplasm | 2.4.2.14 | Proteus_mirabilis_AOUC_001__.RAST.CDS.1249 | -
PRAGS: phosphoribosylglycinamide synthetase | ATP + Glycine + 5-Phospho-beta-D-ribosylamine => ADP + N1-(5-Phospho-D-ribosyl)glycinamide + H+ + phosphate | cytoplasm | 6.3.4.13 | Proteus_mirabilis_AOUC_001__.RAST.CDS.331 | -
GARFTi: phosphoribosylglycinamide formyltransferase, irreversible | 10-Formyltetrahydrofolate + N1-(5-Phospho-D-ribosyl)glycinamide => N2-Formyl-N1-(5-phospho-D-ribosyl)glycinamide + H+ + 5,6,7,8-Tetrahydrofolate | cytoplasm | 2.1.2.2 | Proteus_mirabilis_AOUC_001__.RAST.CDS.1560 | -
PRFGS: Phosphoribosylformylglycinamidine Synthase | ATP + N2-Formyl-N1-(5-phospho-D-ribosyl)glycinamide + L-glutamine + H2O => ADP + 2-(Formamido)-N1-(5-phospho-D-ribosyl)acetamidine + L-glutamate + H+ + phosphate | cytoplasm | 6.3.5.3 | unknown gene and Proteus_mirabilis_AOUC_001__.RAST.CDS.1155 and Proteus_mirabilis_AOUC_001__.RAST.CDS.1155 | -
PRAIS: phosphoribosylaminoimidazole synthase | ATP + 2-(Formamido)-N1-(5-phospho-D-ribosyl)acetamidine => ADP + 5-amino-1-(5-phospho-D-ribosyl)imidazole + 2 H+ + phosphate | cytoplasm | 6.3.3.1 | Proteus_mirabilis_AOUC_001__.RAST.CDS.1561 | -
AIRC4: Phosphoribosylaminoimidazole carboxylase | 5-amino-1-(5-phospho-D-ribosyl)imidazole + ATP + Bicarbonate => 5-amino-1-(5-phospho-D-ribosyl)imidazole-4-carboxylate + ADP + H+ + phosphate | cytoplasm | 4.1.1.21 | Proteus_mirabilis_AOUC_001__.RAST.CDS.803 and Proteus_mirabilis_AOUC_001__.RAST.CDS.804 | -
PRASCSi: phosphoribosylaminoimidazolesuccinocarboxamide synthase | 5-amino-1-(5-phospho-D-ribosyl)imidazole-4-carboxylate + L-aspartate + ATP => (S)-2-[5-Amino-1-(5-phospho-D-ribosyl)imidazole-4-carboxamido]succinate + ADP + H+ + phosphate | cytoplasm | 6.3.2.6 | Proteus_mirabilis_AOUC_001__.RAST.CDS.1574 | -
GART: GAR transformylase-T | ATP + Formate + N1-(5-Phospho-D-ribosyl)glycinamide => ADP + N2-Formyl-N1-(5-phospho-D-ribosyl)glycinamide + H+ + phosphate | cytoplasm | 2.1.2.- | Proteus_mirabilis_AOUC_001__.RAST.CDS.779 | -
INSK: Insosine Kinase | ATP + Inosine => ADP + H+ + IMP | cytoplasm | 2.7.1.73 | Proteus_mirabilis_AOUC_001__.RAST.CDS.785 | -

Genes: Proteus_mirabilis_AOUC_001__.RAST.CDS.2615, Proteus_mirabilis_AOUC_001__.RAST.CDS.2243, Proteus_mirabilis_AOUC_001__.RAST.CDS.121, Proteus_mirabilis_AOUC_001__.RAST.CDS.332, Proteus_mirabilis_AOUC_001__.RAST.CDS.803, Proteus_mirabilis_AOUC_001__.RAST.CDS.804, Proteus_mirabilis_AOUC_001__.RAST.CDS.1560, Proteus_mirabilis_AOUC_001__.RAST.CDS.779, Proteus_mirabilis_AOUC_001__.RAST.CDS.1249, Proteus_mirabilis_AOUC_001__.RAST.CDS.785, Proteus_mirabilis_AOUC_001__.RAST.CDS.331, Proteus_mirabilis_AOUC_001__.RAST.CDS.1561, Proteus_mirabilis_AOUC_001__.RAST.CDS.1574, Proteus_mirabilis_AOUC_001__.RAST.CDS.1155